Purine metabolism - Lactobacillus crispatus
KEGG pathway lcr00230
Organism: Lactobacillus crispatus (Prokaryotes > Bacteria > Bacilli > Lactobacillus)
Genes are placed on KEGG's reference pathway by orthology. The organism may not use every step.
Class: Metabolism > Nucleotide metabolism

## Guanine ribonucleotide biosynthesis, IMP => GDP,GTP (module M00050, partly present)
(1) IMP => Xanthosine 5'-phosphate. IMP + NAD+ + H2O <=> Xanthosine 5'-phosphate + NADH + H+ (R01130, EC 1.1.1.205). Catalysed by IMP dehydrogenase: guaB (LCRIS_00202).
(2) Xanthosine 5'-phosphate => GMP. ATP + Xanthosine 5'-phosphate + Ammonia <=> AMP + Diphosphate + GMP (R01230, EC 6.3.5.2). Catalysed by GMP synthase (glutamine-hydrolysing): guaA (LCRIS_00241). Alternatively: ATP + Xanthosine 5'-phosphate + L-Glutamine + H2O <=> AMP + Diphosphate + GMP + L-Glutamate (R01231, EC 6.3.5.2). Catalysed by GMP synthase (glutamine-hydrolysing): guaA.
(3) GMP <=> GDP. ATP + GMP <=> ADP + GDP (R00332, EC 2.7.4.8). Catalysed by guanylate kinase: gmk1 (LCRIS_01334), gmk2 (LCRIS_01772).
(4) GDP <=> GTP. Reaction R00330. No gene is listed for this step.

## Adenine ribonucleotide biosynthesis, IMP => ADP,ATP (module M00049, partly present)
(1) IMP => N6-(1,2-Dicarboxyethyl)-AMP. GTP + IMP + L-Aspartate <=> GDP + Orthophosphate + N6-(1,2-Dicarboxyethyl)-AMP (R01135, EC 6.3.4.4). Catalysed by adenylosuccinate synthase: purA (LCRIS_01932).
(2) N6-(1,2-Dicarboxyethyl)-AMP => AMP. N6-(1,2-Dicarboxyethyl)-AMP <=> Fumarate + AMP (R01083, EC 4.3.2.2). Catalysed by adenylosuccinate lyase: purB (LCRIS_01931).
(3) AMP <=> ADP. ATP + AMP <=> 2 ADP (R00127, EC 2.7.4.3). Catalysed by adenylate kinase: adk (LCRIS_00319).
(4) ADP <=> ATP. Reaction R00331. No gene is listed for this step.

## Further reactions
1-(5'-Phosphoribosyl)-5-amino-4-(N-succinocarboxamide)-imidazole <=> 1-(5'-Phosphoribosyl)-5-amino-4-imidazolecarboxamide. 1-(5'-Phosphoribosyl)-5-amino-4-(N-succinocarboxamide)-imidazole <=> Fumarate + 1-(5'-Phosphoribosyl)-5-amino-4-imidazolecarboxamide (R04559, EC 4.3.2.2). Catalysed by adenylosuccinate lyase: purB.
Adenosine => Inosine. Adenosine + H2O <=> Inosine + Ammonia (R01560, EC 3.5.4.4). Catalysed by adenosine deaminase: add (LCRIS_01508).
D-Ribose 5-phosphate => 5-Phospho-alpha-D-ribose 1-diphosphate. ATP + D-Ribose 5-phosphate <=> AMP + 5-Phospho-alpha-D-ribose 1-diphosphate (R01049, EC 2.7.6.1). Catalysed by ribose-phosphate pyrophosphokinase: prs1 (LCRIS_00122), prs2 (LCRIS_00226).
1-(5'-Phosphoribosyl)-5-amino-4-imidazolecarboxamide <=> 5-Amino-4-imidazolecarboxyamide. 1-(5'-Phosphoribosyl)-5-amino-4-imidazolecarboxamide + Diphosphate <=> 5-Amino-4-imidazolecarboxyamide + 5-Phospho-alpha-D-ribose 1-diphosphate (R04378, EC 2.4.2.7). Catalysed by adenine phosphoribosyltransferase: apt (LCRIS_01260).
Hypoxanthine => IMP. IMP + Diphosphate <=> Hypoxanthine + 5-Phospho-alpha-D-ribose 1-diphosphate (R01132, EC 2.4.2.8). Catalysed by hypoxanthine phosphoribosyltransferase: hpt1 (LCRIS_00613), hpt2 (LCRIS_01716).
Deoxyadenosine => dAMP. ATP + Deoxyadenosine <=> ADP + dAMP (R02089, EC 2.7.1.76). Catalysed by deoxyadenosine kinase: dgk1 (LCRIS_01990).
dAMP <=> dADP. ATP + dAMP <=> ADP + dADP (R01547, EC 2.7.4.3). Catalysed by adenylate kinase: adk.
Deoxyadenosine => Deoxyinosine. Deoxyadenosine + H2O <=> Deoxyinosine + Ammonia (R02556, EC 3.5.4.4). Catalysed by adenosine deaminase: add.
AMP <=> Adenine. AMP + Diphosphate <=> Adenine + 5-Phospho-alpha-D-ribose 1-diphosphate (R00190, EC 2.4.2.7). Catalysed by adenine phosphoribosyltransferase: apt.
Xanthine => Xanthosine 5'-phosphate. Xanthosine 5'-phosphate + Diphosphate <=> Xanthine + 5-Phospho-alpha-D-ribose 1-diphosphate (R02142, EC 2.4.2.22, 2.4.2.8). Catalysed by hypoxanthine phosphoribosyltransferase: hpt1, hpt2; xanthine phosphoribosyltransferase: xpt (LCRIS_00238).
Carbamoyl phosphate => HCO3- + Ammonia. ATP + Ammonia + HCO3- <=> ADP + Carbamoyl phosphate + H2O (R00150, EC 2.7.2.2). Catalysed by carbamate kinase: arcC (LCRIS_01247).
P1,P4-Bis(5'-adenosyl)tetraphosphate => ADP. P1,P4-Bis(5'-adenosyl)tetraphosphate + H2O <=> 2 ADP (R00125, EC 3.6.1.41). Catalysed by bis(5'-nucleosyl)-tetraphosphatase (symmetrical): LCRIS_01504.
ADP => dADP. dADP + Thioredoxin disulfide + H2O <=> Thioredoxin + ADP (R02017, EC 1.17.4.1). Catalysed by ribonucleoside-diphosphate reductase beta chain: nrdF (LCRIS_01778).
P1,P4-Bis(5'-adenosyl)tetraphosphate => ATP. P1,P4-Bis(5'-adenosyl)tetraphosphate + H2O <=> ATP + AMP (R00184, EC 3.6.1.17). Catalysed by bis(5'-nucleosidyl)-tetraphosphatase: LCRIS_00471, LCRIS_01264.
ATP => dATP. ATP + Formate <=> dATP + CO2 + H2O (R11634, EC 1.1.98.6). Catalysed by ribonucleoside-triphosphate reductase (formate): nrdD (LCRIS_00155).
GMP => IMP. IMP + Ammonia + NADP+ <=> GMP + NADPH + H+ (R01134, EC 1.7.1.7). Catalysed by GMP reductase: guaC (LCRIS_01933).
Guanine => GMP. GMP + Diphosphate <=> Guanine + 5-Phospho-alpha-D-ribose 1-diphosphate (R01229, EC 2.4.2.22, 2.4.2.8). Catalysed by hypoxanthine phosphoribosyltransferase: hpt1, hpt2; xanthine phosphoribosyltransferase: xpt.
GDP => dGDP. dGDP + Thioredoxin disulfide + H2O <=> GDP + Thioredoxin (R02019, EC 1.17.4.1). Catalysed by ribonucleoside-diphosphate reductase beta chain: nrdF.
dGTP => dGMP. dGTP + H2O <=> dGMP + Diphosphate (R01855, EC 3.6.1.-). Catalysed by XTP/dITP diphosphohydrolase: rdgB (LCRIS_00423), LCRIS_01159.
Deoxyguanosine <=> dGMP. ATP + Deoxyguanosine <=> ADP + dGMP (R01967, EC 2.7.1.113). Catalysed by deoxyguanosine kinase: dgk2 (LCRIS_01991).
dGMP <=> dGDP. ATP + dGMP <=> ADP + dGDP (R02090, EC 2.7.4.8). Catalysed by guanylate kinase: gmk1, gmk2.
N6-Succino-2-amino-2'-deoxyadenylate => dZMP. N6-Succino-2-amino-2'-deoxyadenylate <=> dZMP + Fumarate (R12851, EC 4.3.2.2). Catalysed by adenylosuccinate lyase: purB.
dZMP => dZDP. dZMP + ATP <=> dZDP + ADP (R12852, EC 2.7.4.8). Catalysed by guanylate kinase: gmk1, gmk2.
GTP => Guanosine 3'-diphosphate 5'-triphosphate. ATP + GTP <=> AMP + Guanosine 3'-diphosphate 5'-triphosphate (R00429, EC 2.7.6.5). Catalysed by GTP diphosphokinase / guanosine-3',5'-bis(diphosphate) 3'-diphosphatase: relA (LCRIS_00984); GTP pyrophosphokinase: LCRIS_00658.
Guanosine 3',5'-bis(diphosphate) <=> GDP. Guanosine 3',5'-bis(diphosphate) + H2O <=> GDP + Diphosphate (R00336, EC 3.1.7.2). Catalysed by GTP diphosphokinase / guanosine-3',5'-bis(diphosphate) 3'-diphosphatase: relA.
GTP => P1,P4-Bis(5'-guanosyl) tetraphosphate. P1,P4-Bis(5'-guanosyl) tetraphosphate + H2O <=> GTP + GMP (R01232, EC 3.6.1.17). Catalysed by bis(5'-nucleosidyl)-tetraphosphatase: LCRIS_00471, LCRIS_01264.
GTP => dGTP. GTP + Formate <=> dGTP + CO2 + H2O (R11633, EC 1.1.98.6). Catalysed by ribonucleoside-triphosphate reductase (formate): nrdD.
ITP => IMP. ITP + H2O <=> IMP + Diphosphate (R00720, EC 3.6.1.66). Catalysed by XTP/dITP diphosphohydrolase: rdgB, LCRIS_01159.
ADP-ribose => D-Ribose 5-phosphate. ADP-ribose + H2O <=> AMP + D-Ribose 5-phosphate (R01054, EC 3.6.1.13, 3.6.1.-). Catalysed by ADP-ribose diphosphatase: nudF (LCRIS_00837).
alpha-D-Ribose 1-phosphate <=> D-Ribose 5-phosphate (R01057, EC 5.4.2.2). Catalysed by phosphoglucomutase: pgm2 (LCRIS_00689).
P1,P4-Bis(5'-xanthosyl) tetraphosphate => XTP. P1,P4-Bis(5'-xanthosyl) tetraphosphate + H2O <=> XTP + Xanthosine 5'-phosphate (R02805, EC 3.6.1.17). Catalysed by bis(5'-nucleosidyl)-tetraphosphatase: LCRIS_00471, LCRIS_01264.
XTP => Xanthosine 5'-phosphate. XTP + H2O <=> Xanthosine 5'-phosphate + Diphosphate (R02720, EC 3.6.1.66). Catalysed by XTP/dITP diphosphohydrolase: rdgB, LCRIS_01159.
dITP => 2'-Deoxyinosine 5'-phosphate. dITP + H2O <=> 2'-Deoxyinosine 5'-phosphate + Diphosphate (R03531, EC 3.6.1.66). Catalysed by XTP/dITP diphosphohydrolase: rdgB, LCRIS_01159.
2',3'-Cyclic AMP => 3'-AMP. 2',3'-Cyclic AMP + H2O <=> 3'-AMP (R03537, EC 3.1.4.16). Catalysed by 2',3'-cyclic-nucleotide 2'-phosphodiesterase / 3'-nucleotidase: LCRIS_01004.
3'-AMP => Adenosine. 3'-AMP + H2O <=> Adenosine + Orthophosphate (R01562, EC 3.1.3.6). Catalysed by 2',3'-cyclic-nucleotide 2'-phosphodiesterase / 3'-nucleotidase: LCRIS_01004.
2',3'-Cyclic GMP => Guanosine 3'-phosphate. 2',3'-Cyclic GMP + H2O <=> Guanosine 3'-phosphate (R05135, EC 3.1.4.16). Catalysed by 2',3'-cyclic-nucleotide 2'-phosphodiesterase / 3'-nucleotidase: LCRIS_01004.
Guanosine 3'-phosphate => Guanosine. Guanosine 3'-phosphate + H2O <=> Guanosine + Orthophosphate (R02148, EC 3.1.3.6). Catalysed by 2',3'-cyclic-nucleotide 2'-phosphodiesterase / 3'-nucleotidase: LCRIS_01004.

## Modules complete in this genome
PRPP biosynthesis, ribose-5P => PRPP (M00005)
